# Carbapenem biosynthesis - Clostridium scindens
KEGG pathway csci00332
Organism: Clostridium scindens (Prokaryotes > Bacteria > Clostridia > Lachnoclostridium)
Projected from a reference pathway through KEGG orthologs, so not all of it need apply to this organism.
Class: Metabolism > Biosynthesis of other secondary metabolites

Reactions
L-Glutamate => L-Glutamyl 5-phosphate. ATP + L-Glutamate <=> ADP + L-Glutamyl 5-phosphate (R00239, EC 2.7.2.11). Catalysed by glutamate 5-kinase: proB (HDCHBGLK_02304).
L-Glutamyl 5-phosphate => L-Glutamate 5-semialdehyde. L-Glutamate 5-semialdehyde + Orthophosphate + NADP+ <=> L-Glutamyl 5-phosphate + NADPH + H+ (R03313, EC 1.2.1.41). Catalysed by glutamate-5-semialdehyde dehydrogenase: proA (HDCHBGLK_02305).
